Response to heavy metals

Organism: Setaria italica
Source: Plant Reactome R-SIT-9618278; GO: response to abiotic stimulus (GO:0009628)

Inferred computationally, by protein orthology, from the curated rice pathway; names of forms and residue numbers follow that pathway's proteins.

Part of: Responses to stimuli: abiotic stimuli and stresses
Contains the pathways:
- Arsenic uptake and detoxification
- Response to Aluminum stress

Genes (sub-pathways included) (21): LOC101752630, LOC101753181, LOC101754256, LOC101755885, LOC101756292, LOC101757768, LOC101761161, LOC101761222, LOC101761233, LOC101761696, LOC101762802, LOC101762874, LOC101764808, LOC101766951, LOC101768250, LOC101771859, LOC101781512, LOC101783400, LOC101783680, SETIT_0229432mg, SETIT_034614mg